Valine, leucine and isoleucine degradation - Allofrancisella heilbronnii W12-1067
KEGG pathway ahei00280
Organism: Allofrancisella heilbronnii W12-1067
Genes are placed on KEGG's reference pathway by orthology. The organism may not use every step.
Only part of this genome's gene assignments is listed here.
Class: Metabolism > Amino acid metabolism

[Reactions]
* Enzyme N6-(dihydrolipoyl)lysine => Enzyme N6-(lipoyl)lysine. Enzyme N6-(dihydrolipoyl)lysine + NAD+ <=> Enzyme N6-(lipoyl)lysine + NADH + H+ (R07618, EC 1.8.1.4). Catalysed by dihydrolipoyl dehydrogenase: lpdA (FRA_01375).
* 2-Methylacetoacetyl-CoA => Propanoyl-CoA + Acetyl-CoA. Propanoyl-CoA + Acetyl-CoA <=> CoA + 2-Methylacetoacetyl-CoA (R00927, EC 2.3.1.16). Catalysed by acetyl-CoA acyltransferase: FRA_02030.
* Acetyl-CoA <=> Acetoacetyl-CoA. 2 Acetyl-CoA <=> CoA + Acetoacetyl-CoA (R00238, EC 2.3.1.16). Catalysed by acetyl-CoA acyltransferase: FRA_02030.
